EMBL GEMs Mycobacterium rutilum DSM 45405: Glycerophospholipid metabolism
Organism: Mycobacterium rutilum DSM 45405
86 reactions and 21 genes.
The model file names no subsystems; reactions are grouped by the subsystem or pathway that their identifiers have in BiGG, VMH, KEGG or MetaCyc, so a group may be only a fragment of its pathway.

- H+ + Phosphate + Cis-tetradec-7-enoyl-[acyl-carrier protein] (n-C14:1) -> Acyl carrier protein + Tetradecanoyl-phosphate (n-C14:1) in the cytosol. Acyl-(acyl carrier protein):phosphate acyltransferase (C14:1), no gene assigned.
- H2O + Tetradecanoyl-phosphate (n-C14:1) -> 2 H+ + Phosphate + Tetradecenoate (n-C14:1) in the cytosol. Acylphosphatase (C14:1), encoded by WP_083409498.1.
- 2-Acyl-sn-glycero-3-phosphoethanolamine (n-C14:1) + ATP + Tetradecenoate (n-C14:1) -> AMP + Phosphatidylethanolamine (ditetradec-7-enoyl, n-C14:1) + Diphosphate in the cytosol. 2-acyl-glycerophospho-ethanolamine acyltransferase (n-C14:1), encoded by WP_083406131.1.
- 2-Acyl-sn-glycero-3-phosphoglycerol (n-C14:1) + ATP + Tetradecenoate (n-C14:1) -> AMP + Phosphatidylglycerol (ditetradec-7-enoyl, n-C14:1) + Diphosphate in the cytosol. 2-acyl-glycerophospho-glycerol acyltransferase (n-C14:1), encoded by WP_083406131.1.
- Acetol + H+ + NADH -> (R)-Propane-1,2-diol + NAD+ in the cytosol. Aldose reductase (acetol), no gene assigned.
- 1,2-Diacyl-sn-glycerol (ditetradec-7-enoyl, n-C14:1) + ATP -> ADP + H+ + 1,2-ditetradec-7-enoyl-sn-glycerol 3-phosphate in the cytosol. Diacylglycerol kinase (n-C14:1), encoded by WP_083409874.1.
- 1,2-Diacyl-sn-glycerol (dihexadecanoyl, n-C16:0) + ATP -> ADP + H+ + 1,2-dihexadecanoyl-sn-glycerol 3-phosphate in the cytosol. Diacylglycerol kinase (n-C16:0) (EC 2.7.1.107), encoded by WP_083405829.1 or WP_083409874.1.
- CTP + H+ + 1,2-dihexadecanoyl-sn-glycerol 3-phosphate -> CDP-1,2-dihexadecanoylglycerol + Diphosphate in the cytosol. CDP-diacylglycerol synthetase (n-C16:0) (EC 2.7.7.41), encoded by WP_083409334.1 or WP_083409424.1.
- CDP-1,2-dihexadecanoylglycerol + Myo-Inositol -> CMP + H+ + Phosphatidyl 1D myo inositol in the cytosol. CDPPT160, encoded by WP_083409188.1.
- CDP-1,2-dihexadecanoylglycerol + L-Serine -> CMP + H+ + Phosphatidylserine (dihexadecanoyl, n-C16:0) in the cytosol. Phosphatidylserine syntase (n-C16:0) (EC 2.7.8.8), encoded by WP_083405898.1.
- H+ + Phosphatidylserine (dihexadecanoyl, n-C16:0) -> CO2 + Phosphatidylethanolamine (dihexadecanoyl, n-C16:0) in the cytosol. Phosphatidylserine decarboxylase (n-C16:0) (EC 4.1.1.65), encoded by WP_083405897.1.
- 2-dodecanoyl-sn-glycerol 3-phosphate + H2O -> Dodecanoate (n-C12:0) + Glycerol 3-phosphate + 2 H+ in the cytosol. Lysophospholipase L2 (2-acylglycerophosphotidate, n-C12:0) (EC 3.1.1.5), no gene assigned.
- 2-Acyl-sn-glycero-3-phosphoethanolamine (n-C12:0) + ATP + Dodecanoate (n-C12:0) -> AMP + Phosphatidylethanolamine (didodecanoyl, n-C12:0) + Diphosphate in the cytosol. 2-acyl-glycerophospho-ethanolamine acyltransferase (n-C12:0), encoded by WP_083406131.1.
- 2-Acyl-sn-glycero-3-phosphoglycerol (n-C12:0) + ATP + Dodecanoate (n-C12:0) -> AMP + Phosphatidylglycerol (didodecanoyl, n-C12:0) + Diphosphate in the cytosol. 2-acyl-glycerophospho-glycerol acyltransferase (n-C12:0), encoded by WP_083406131.1.
- Dodecanoyl-ACP (n-C12:0ACP) + Glycerol 3-phosphate -> 1-dodecanoyl-sn-glycerol 3-phosphate + Acyl carrier protein in the cytosol. Glycerol-3-phosphate acyltransferase (C12:0) (EC 2.3.1.15), no gene assigned.
- 1-dodecanoyl-sn-glycerol 3-phosphate + Dodecanoyl-ACP (n-C12:0ACP) -> Acyl carrier protein + 1,2-didodecanoyl-sn-glycerol 3-phosphate in the cytosol. 1-tetradecanoyl-sn-glycerol 3-phosphate O-acyltransferase (n-C12:0) (EC 2.3.1.51), encoded by WP_083410809.1.
- CTP + H+ + 1,2-didodecanoyl-sn-glycerol 3-phosphate -> CDP-1,2-didodecanoylglycerol + Diphosphate in the cytosol. CDP-diacylglycerol synthetase (n-C12:0) (EC 2.7.7.41), encoded by WP_083409334.1.
- CDP-1,2-didodecanoylglycerol + H2O -> CMP + 2 H+ + 1,2-didodecanoyl-sn-glycerol 3-phosphate in the cytosol. CDP-Diacylglycerol pyrophostatase (n-C12:0) (EC 3.6.1.26), no gene assigned.
- H2O + 1,2-didodecanoyl-sn-glycerol 3-phosphate -> 1,2-Diacyl-sn-glycerol (didodecanoyl, n-C12:0) + Phosphate in the cytosol. Phosphatidate phosphatase (n-C12:0), no gene assigned.
- 1,2-Diacyl-sn-glycerol (didodecanoyl, n-C12:0) + ATP -> ADP + H+ + 1,2-didodecanoyl-sn-glycerol 3-phosphate in the cytosol. Diacylglycerol kinase (n-C12:0), encoded by WP_083409874.1.
- Glycerol 3-phosphate + Myristoyl-ACP (n-C14:0ACP) -> 1-tetradecanoyl-sn-glycerol 3-phosphate + Acyl carrier protein in the cytosol. Glycerol-3-phosphate acyltransferase (C14:0) (EC 2.3.1.15), no gene assigned.
- 1-tetradecanoyl-sn-glycerol 3-phosphate + Myristoyl-ACP (n-C14:0ACP) -> Acyl carrier protein + 1,2-ditetradecanoyl-sn-glycerol 3-phosphate in the cytosol. 1-tetradecanoyl-sn-glycerol 3-phosphate O-acyltransferase (n-C14:0) (EC 2.3.1.51), encoded by WP_083410809.1.
- CTP + H+ + 1,2-ditetradecanoyl-sn-glycerol 3-phosphate -> CDP-1,2-ditetradecanoylglycerol + Diphosphate in the cytosol. CDP-diacylglycerol synthetase (n-C14:0) (EC 2.7.7.41), encoded by WP_083409334.1.
- CDP-1,2-ditetradecanoylglycerol + H2O -> CMP + 2 H+ + 1,2-ditetradecanoyl-sn-glycerol 3-phosphate in the cytosol. CDP-Diacylglycerol pyrophostatase (n-C14:0) (EC 3.6.1.26), no gene assigned.
- H2O + 1,2-ditetradecanoyl-sn-glycerol 3-phosphate -> 1,2-Diacyl-sn-glycerol (ditetradecanoyl, n-C14:0) + Phosphate in the cytosol. Phosphatidate phosphatase (n-C14:0), no gene assigned.
- 1,2-Diacyl-sn-glycerol (ditetradecanoyl, n-C14:0) + ATP -> ADP + H+ + 1,2-ditetradecanoyl-sn-glycerol 3-phosphate in the cytosol. Diacylglycerol kinase (n-C14:0), encoded by WP_083409874.1.
- Glycerol 3-phosphate + Palmitoyl-ACP (n-C16:0ACP) -> 1-hexadecanoyl-sn-glycerol 3-phosphate + Acyl carrier protein in the cytosol. Glycerol-3-phosphate acyltransferase (C16:0) (EC 2.3.1.15), encoded by WP_083408125.1.
- 1-hexadecanoyl-sn-glycerol 3-phosphate + Palmitoyl-ACP (n-C16:0ACP) -> Acyl carrier protein + 1,2-dihexadecanoyl-sn-glycerol 3-phosphate in the cytosol. 1-hexadecanoyl-sn-glycerol 3-phosphate O-acyltransferase (n-C16:0) (EC 2.3.1.51), encoded by WP_083405826.1 or WP_083408124.1 or WP_083408379.1 or WP_083410809.1.
- Glycerol 3-phosphate + Cis-hexadec-9-enoyl-[acyl-carrier protein] (n-C16:1) -> 1-hexadec-9-enoyl-sn-glycerol 3-phosphate + Acyl carrier protein in the cytosol. Glycerol-3-phosphate acyltransferase (C16:1) (EC 2.3.1.15), no gene assigned.
- 1-hexadec-9-enoyl-sn-glycerol 3-phosphate + Cis-hexadec-9-enoyl-[acyl-carrier protein] (n-C16:1) -> Acyl carrier protein + 1,2-dihexadec-9-enoyl-sn-glycerol 3-phosphate in the cytosol. 1-hexadec-7-enoyl-sn-glycerol 3-phosphate O-acyltransferase (n-C16:1) (EC 2.3.1.51), encoded by WP_083405826.1 or WP_083410809.1.
- CTP + H+ + 1,2-dihexadec-9-enoyl-sn-glycerol 3-phosphate -> CDP-1,2-dihexadec-9-enoylglycerol + Diphosphate in the cytosol. CDP-diacylglycerol synthetase (n-C16:1) (EC 2.7.7.41), encoded by WP_083409334.1.
- CDP-1,2-dihexadec-9-enoylglycerol + H2O -> CMP + 2 H+ + 1,2-dihexadec-9-enoyl-sn-glycerol 3-phosphate in the cytosol. CDP-Diacylglycerol pyrophostatase (n-C16:1) (EC 3.6.1.26), no gene assigned.
- H2O + 1,2-dihexadec-9-enoyl-sn-glycerol 3-phosphate -> 1,2-Diacyl-sn-glycerol (dihexadec-9-enoyl, n-C16:1) + Phosphate in the cytosol. Phosphatidate phosphatase (n-C16:1), no gene assigned.
- 1,2-Diacyl-sn-glycerol (dihexadec-9-enoyl, n-C16:1) + ATP -> ADP + H+ + 1,2-dihexadec-9-enoyl-sn-glycerol 3-phosphate in the cytosol. Diacylglycerol kinase (n-C16:1), encoded by WP_083409874.1.
- Glycerol 3-phosphate + Octadecanoyl-ACP (n-C18:0ACP) -> 1-octadecanoyl-sn-glycerol 3-phosphate + Acyl carrier protein in the cytosol. Glycerol-3-phosphate acyltransferase (C18:0) (EC 2.3.1.15), no gene assigned.
- 1-octadecanoyl-sn-glycerol 3-phosphate + Octadecanoyl-ACP (n-C18:0ACP) -> Acyl carrier protein + 1,2-dioctadecanoyl-sn-glycerol 3-phosphate in the cytosol. 1-octadecanoyl-sn-glycerol 3-phosphate O-acyltransferase (n-C18:0) (EC 2.3.1.51), encoded by WP_083405826.1 or WP_083410809.1.
- CTP + H+ + 1,2-dioctadecanoyl-sn-glycerol 3-phosphate -> CDP-1,2-dioctadecanoylglycerol + Diphosphate in the cytosol. CDP-diacylglycerol synthetase (n-C18:0) (EC 2.7.7.41), encoded by WP_083409334.1.
- CDP-1,2-dioctadecanoylglycerol + L-Serine -> CMP + H+ + Phosphatidylserine (dioctadecanoyl, n-C18:0) in the cytosol. Phosphatidylserine syntase (n-C18:0) (EC 2.7.8.8), encoded by WP_083405898.1.
- H+ + Phosphatidylserine (dioctadecanoyl, n-C18:0) -> CO2 + Phosphatidylethanolamine (dioctadecanoyl, n-C18:0) in the cytosol. Phosphatidylserine decarboxylase (n-C18:0) (EC 4.1.1.65), encoded by WP_083405897.1.
- Glycerol 3-phosphate + Cis-octadec-11-enoyl-[acyl-carrier protein] (n-C18:1) -> 1-octadec-11-enoyl-sn-glycerol 3-phosphate + Acyl carrier protein in the cytosol. Glycerol-3-phosphate acyltransferase (C18:1) (EC 2.3.1.15), no gene assigned.
- 1-octadec-11-enoyl-sn-glycerol 3-phosphate + Cis-octadec-11-enoyl-[acyl-carrier protein] (n-C18:1) -> Acyl carrier protein + 1,2-dioctadec-11-enoyl-sn-glycerol 3-phosphate in the cytosol. 1-octadec-7-enoyl-sn-glycerol 3-phosphate O-acyltransferase (n-C18:1) (EC 2.3.1.51), encoded by WP_083405826.1 or WP_083410809.1.
- CTP + H+ + 1,2-dioctadec-11-enoyl-sn-glycerol 3-phosphate -> CDP-1,2-dioctadec-11-enoylglycerol + Diphosphate in the cytosol. CDP-diacylglycerol synthetase (n-C18:1) (EC 2.7.7.41), encoded by WP_083409334.1.
- CDP-1,2-dioctadec-11-enoylglycerol + H2O -> CMP + 2 H+ + 1,2-dioctadec-11-enoyl-sn-glycerol 3-phosphate in the cytosol. CDP-Diacylglycerol pyrophostatase (n-C18:1) (EC 3.6.1.26), no gene assigned.
- H2O + 1,2-dioctadec-11-enoyl-sn-glycerol 3-phosphate -> 1,2-Diacyl-sn-glycerol (dioctadec-11-enoyl, n-C18:1) + Phosphate in the cytosol. Phosphatidate phosphatase (n-C18:1), no gene assigned.
- 1,2-Diacyl-sn-glycerol (dioctadec-11-enoyl, n-C18:1) + ATP -> ADP + H+ + 1,2-dioctadec-11-enoyl-sn-glycerol 3-phosphate in the cytosol. Diacylglycerol kinase (n-C18:1), encoded by WP_083409874.1.
- Glycerol 3-phosphate + NAD+ <-> Dihydroxyacetone phosphate + H+ + NADH in the cytosol. Glycerol-3-phosphate dehydrogenase (NAD) (EC 1.1.1.94), encoded by WP_083405721.1 or WP_083408182.1 or WP_083410023.1 or WP_083410623.1 or WP_083410803.1.
- 2-tetradecanoyl-sn-glycerol 3-phosphate + H2O -> Glycerol 3-phosphate + 2 H+ + Tetradecanoate (n-C14:0) in the cytosol. Lysophospholipase L2 (2-acylglycerophosphotidate, n-C14:0) (EC 3.1.1.5), no gene assigned.
- 2-Acyl-sn-glycero-3-phosphoethanolamine (n-C14:0) + ATP + Tetradecanoate (n-C14:0) -> AMP + Phosphatidylethanolamine (ditetradecanoyl, n-C14:0) + Diphosphate in the cytosol. 2-acyl-glycerophospho-ethanolamine acyltransferase (n-C14:0), encoded by WP_083406131.1.
- 2-Acyl-sn-glycero-3-phosphoglycerol (n-C14:0) + ATP + Tetradecanoate (n-C14:0) -> AMP + Phosphatidylglycerol (ditetradecanoyl, n-C14:0) + Diphosphate in the cytosol. 2-acyl-glycerophospho-glycerol acyltransferase (n-C14:0), encoded by WP_083406131.1.
- 2-hexadec-9-enoyl-sn-glycerol 3-phosphate + H2O -> Glycerol 3-phosphate + 2 H+ + Hexadecenoate (n-C16:1) in the cytosol. Lysophospholipase L2 (2-acylglycerophosphotidate, n-C16:1), no gene assigned.
- 2-Acyl-sn-glycero-3-phosphoethanolamine (n-C16:1) + ATP + Hexadecenoate (n-C16:1) -> AMP + Phosphatidylethanolamine (dihexadec-9enoyl, n-C16:1) + Diphosphate in the cytosol. 2-acyl-glycerophospho-ethanolamine acyltransferase (n-C16:1), encoded by WP_083406131.1.
- 2-Acyl-sn-glycero-3-phosphoglycerol (n-C16:1) + ATP + Hexadecenoate (n-C16:1) -> AMP + Phosphatidylglycerol (dihexadec-9-enoyl, n-C16:1) + Diphosphate in the cytosol. 2-acyl-glycerophospho-glycerol acyltransferase (n-C16:1), encoded by WP_083406131.1.
- 2-octadec-11-enoyl-sn-glycerol 3-phosphate + H2O -> Glycerol 3-phosphate + 2 H+ + Octadecenoate (n-C18:1) in the cytosol. Lysophospholipase L2 (2-acylglycerophosphotidate, n-C18:1), no gene assigned.
- 2-Acyl-sn-glycero-3-phosphoethanolamine (n-C18:1) + ATP + Octadecenoate (n-C18:1) -> AMP + Phosphatidylethanolamine (dioctadec-11-enoyl, n-C18:1) + Diphosphate in the cytosol. 2-acyl-glycerophospho-ethanolamine acyltransferase (n-C18:1), encoded by WP_083406131.1.
- 2-Acyl-sn-glycero-3-phosphoglycerol (n-C18:1) + ATP + Octadecenoate (n-C18:1) -> AMP + Phosphatidylglycerol (dioctadec-11-enoyl, n-C18:1) + Diphosphate in the cytosol. 2-acyl-glycerophospho-glycerol acyltransferase (n-C18:1), encoded by WP_083406131.1.
- 2-Acyl-sn-glycero-3-phosphoethanolamine (n-C16:0) + H2O -> Sn-Glycero-3-phosphoethanolamine + H+ + Hexadecanoate (n-C16:0) in the cytosol. Lysophospholipase L2 (2-acylglycerophosphoethanolamine, n-C16:0) (EC 3.1.1.5), encoded by WP_083406645.1.
- Sn-Glycero-3-phosphoethanolamine + H2O -> Ethanolamine + Glycerol 3-phosphate + H+ in the cytosol. Glycerophosphodiester phosphodiesterase (Glycerophosphoethanolamine) (EC 3.1.4.46), encoded by WP_083406691.1.
- 2-Acyl-sn-glycero-3-phosphoethanolamine (n-C16:0) + ATP + Hexadecanoate (n-C16:0) -> AMP + Phosphatidylethanolamine (dihexadecanoyl, n-C16:0) + Diphosphate in the cytosol. 2-acyl-glycerophospho-ethanolamine acyltransferase (n-C16:0) (EC 2.3.1.40), encoded by WP_083406131.1.
- 2-Acyl-sn-glycero-3-phosphoglycerol (n-C16:0) + ATP + Hexadecanoate (n-C16:0) -> AMP + Phosphatidylglycerol (dihexadecanoyl, n-C16:0) + Diphosphate in the cytosol. 2-acyl-glycerophospho-glycerol acyltransferase (n-C16:0), encoded by WP_083406131.1.
- 2-Acyl-sn-glycero-3-phosphoethanolamine (n-C18:0) + H2O -> Sn-Glycero-3-phosphoethanolamine + H+ + Octadecanoate (n-C18:0) in the cytosol. Lysophospholipase L2 (2-acylglycerophosphoethanolamine, n-C18:0) (EC 3.1.1.5), encoded by WP_083406645.1.
- 2-Acyl-sn-glycero-3-phosphoethanolamine (n-C18:0) + ATP + Octadecanoate (n-C18:0) -> AMP + Phosphatidylethanolamine (dioctadecanoyl, n-C18:0) + Diphosphate in the cytosol. 2-acyl-glycerophospho-ethanolamine acyltransferase (n-C18:0) (EC 2.3.1.40), encoded by WP_083406131.1.
- 2-Acyl-sn-glycero-3-phosphoglycerol (n-C18:0) + ATP + Octadecanoate (n-C18:0) -> AMP + Phosphatidylglycerol (dioctadecanoyl, n-C18:0) + Diphosphate in the cytosol. 2-acyl-glycerophospho-glycerol acyltransferase (n-C18:0), encoded by WP_083406131.1.
- H2O + 1,2-ditetradec-7-enoyl-sn-glycerol 3-phosphate -> 1,2-Diacyl-sn-glycerol (ditetradec-7-enoyl, n-C14:1) + Phosphate in the periplasm. Phosphatidate phosphatase (periplasmic, n-C14:1), no gene assigned.
- H2O + 1,2-didodecanoyl-sn-glycerol 3-phosphate -> 2-dodecanoyl-sn-glycerol 3-phosphate + Dodecanoate (n-C12:0) in the periplasm. Phospholipase A1 (phosphatidate, n-C12:0) (periplasm) (EC 3.1.1.32), no gene assigned.
- H2O + 1,2-ditetradecanoyl-sn-glycerol 3-phosphate -> 2-tetradecanoyl-sn-glycerol 3-phosphate + Tetradecanoate (n-C14:0) in the periplasm. Phospholipase A1 (phosphatidate, n-C14:0) (periplasm) (EC 3.1.1.32), no gene assigned.
- H2O + 1,2-dihexadec-9-enoyl-sn-glycerol 3-phosphate -> 2-hexadec-9-enoyl-sn-glycerol 3-phosphate + Hexadecenoate (n-C16:1) in the periplasm. Phospholipase A1 (phosphatidate, n-C16:1) (periplasm), no gene assigned.
- H2O + 1,2-dioctadec-11-enoyl-sn-glycerol 3-phosphate -> 2-octadec-11-enoyl-sn-glycerol 3-phosphate + Octadecenoate (n-C18:1) in the periplasm. Phospholipase A1 (phosphatidate, n-C18:1) (periplasm), no gene assigned.
- H2O + Phosphatidylethanolamine (didodecanoyl, n-C12:0) -> 2-Acyl-sn-glycero-3-phosphoethanolamine (n-C12:0) + Dodecanoate (n-C12:0) + H+ in the periplasm. Phospholipase A1 (phosphatidylethanolamine, n-C12:0) (periplasm), no gene assigned.
- H2O + Phosphatidylethanolamine (ditetradecanoyl, n-C14:0) -> 2-Acyl-sn-glycero-3-phosphoethanolamine (n-C14:0) + H+ + Tetradecanoate (n-C14:0) in the periplasm. Phospholipase A1 (phosphatidylethanolamine, n-C14:0) (periplasm), no gene assigned.
- H2O + Phosphatidylethanolamine (ditetradec-7-enoyl, n-C14:1) -> 2-Acyl-sn-glycero-3-phosphoethanolamine (n-C14:1) + H+ + Tetradecenoate (n-C14:1) in the periplasm. Phospholipase A1 (phosphatidylethanolamine, n-C14:1) (periplasm), no gene assigned.
- H2O + Phosphatidylethanolamine (dihexadecanoyl, n-C16:0) -> 2-Acyl-sn-glycero-3-phosphoethanolamine (n-C16:0) + H+ + Hexadecanoate (n-C16:0) in the periplasm. Phospholipase A1 (phosphatidylethanolamine, n-C16:0) (periplasm) (EC 3.1.1.32), no gene assigned.
- H2O + Phosphatidylethanolamine (dihexadec-9enoyl, n-C16:1) -> 2-Acyl-sn-glycero-3-phosphoethanolamine (n-C16:1) + H+ + Hexadecenoate (n-C16:1) in the periplasm. Phospholipase A1 (phosphatidylethanolamine, n-C16:1) (periplasm), no gene assigned.
- H2O + Phosphatidylethanolamine (dioctadecanoyl, n-C18:0) -> 2-Acyl-sn-glycero-3-phosphoethanolamine (n-C18:0) + H+ + Octadecanoate (n-C18:0) in the periplasm. Phospholipase A1 (phosphatidylethanolamine, n-C18:0) (periplasm) (EC 3.1.1.32), no gene assigned.
- H2O + Phosphatidylethanolamine (dioctadec-11-enoyl, n-C18:1) -> 2-Acyl-sn-glycero-3-phosphoethanolamine (n-C18:1) + H+ + Octadecenoate (n-C18:1) in the periplasm. Phospholipase A1 (phosphatidylethanolamine, n-C18:1) (periplasm), no gene assigned.
- H2O + Phosphatidylglycerol (didodecanoyl, n-C12:0) -> 2-Acyl-sn-glycero-3-phosphoglycerol (n-C12:0) + Dodecanoate (n-C12:0) + H+ in the periplasm. Phospholipase A1 (phosphatidylglycerol, n-C12:0) (periplasm), no gene assigned.
- H2O + Phosphatidylglycerol (ditetradecanoyl, n-C14:0) -> 2-Acyl-sn-glycero-3-phosphoglycerol (n-C14:0) + H+ + Tetradecanoate (n-C14:0) in the periplasm. Phospholipase A1 (phosphatidylglycerol, n-C14:0) (periplasm), no gene assigned.
- H2O + Phosphatidylglycerol (ditetradec-7-enoyl, n-C14:1) -> 2-Acyl-sn-glycero-3-phosphoglycerol (n-C14:1) + H+ + Tetradecenoate (n-C14:1) in the periplasm. Phospholipase A1 (phosphatidylglycerol, n-C14:1) (periplasm), no gene assigned.
- H2O + Phosphatidylglycerol (dihexadecanoyl, n-C16:0) -> 2-Acyl-sn-glycero-3-phosphoglycerol (n-C16:0) + H+ + Hexadecanoate (n-C16:0) in the periplasm. Phospholipase A1 (phosphatidylglycerol, n-C16:0) (periplasm), no gene assigned.
- H2O + Phosphatidylglycerol (dihexadec-9-enoyl, n-C16:1) -> 2-Acyl-sn-glycero-3-phosphoglycerol (n-C16:1) + H+ + Hexadecenoate (n-C16:1) in the periplasm. Phospholipase A1 (phosphatidylglycerol, n-C16:1) (periplasm), no gene assigned.
- H2O + Phosphatidylglycerol (dioctadecanoyl, n-C18:0) -> 2-Acyl-sn-glycero-3-phosphoglycerol (n-C18:0) + H+ + Octadecanoate (n-C18:0) in the periplasm. Phospholipase A1 (phosphatidylglycerol, n-C18:0) (periplasm), no gene assigned.
- H2O + Phosphatidylglycerol (dioctadec-11-enoyl, n-C18:1) -> 2-Acyl-sn-glycero-3-phosphoglycerol (n-C18:1) + H+ + Octadecenoate (n-C18:1) in the periplasm. Phospholipase A1 (phosphatidylglycerol, n-C18:1) (periplasm), no gene assigned.
- 5 H+ + 3 NADH + Sulfite -> 3 H2O + Hydrogen sulfide + 3 NAD+ in the cytosol. Sulfite reductase, no gene assigned.
- H2O + Cdp diacylglycerol (C16:0, C19:0) -> CMP + 2 H+ + 1,2-sn-glycerol 3-phosphate in the cytosol. CDP-Diacylglycerol pyrophostatase (C16:0, C19:0), no gene assigned.
- CTP + H+ + 1,2-sn-glycerol 3-phosphate -> Diphosphate + Cdp diacylglycerol (C16:0, C19:0) in the cytosol. CDP-diacylglycerol synthetase (C16:0, C19:0), encoded by WP_083409424.1.
- H2O + Cdp diacylglycerol (C19:0, C19:0) -> CMP + 2 H+ + 1,2-sn-glycerol 3-phosphate in the cytosol. CDAPPA190, no gene assigned.
- CTP + H+ + 1,2-sn-glycerol 3-phosphate -> Diphosphate + Cdp diacylglycerol (C19:0, C19:0) in the cytosol. DASYN190190, encoded by WP_083409424.1.

Genes: WP_083406131.1, WP_083410809.1, WP_083405826.1, WP_083408124.1, WP_083408379.1, WP_083409498.1, WP_083409188.1, WP_083409874.1, WP_083405829.1, WP_083409334.1, WP_083409424.1, WP_083408125.1, WP_083405721.1, WP_083408182.1, WP_083410023.1, WP_083410623.1, WP_083410803.1, WP_083406691.1, WP_083406645.1, WP_083405897.1, WP_083405898.1